DTDP-L-rhamnose biosynthesis in Arsenicicoccus cauae

Class: Carbohydrate biosynthesis. Proteins placed by automatic annotation (unreviewed entries).

Member: dTDP-4-dehydrorhamnose 3,5-epimerase (EC 5.1.3.13). Genes: rfbC (GGG17_10605, A0A6I3IVR4)
  dTDP-4-dehydro-6-deoxy-alpha-D-glucose = dTDP-4-dehydro-beta-L-rhamnose [RHEA:16969]
